Pyridoxal 5'-phosphate biosynthesis in Frankia casuarinae

Class: Cofactor biosynthesis. Proteins placed by automatic annotation (unreviewed entries).

Member: pyridoxal 5'-phosphate synthase (glutamine hydrolyzing) (EC 4.3.3.6). Genes: pdxS (Francci3_1366, Q2JD99)
  aldehydo-D-ribose 5-phosphate + D-glyceraldehyde 3-phosphate + L-glutamine = pyridoxal 5'-phosphate + L-glutamate + phosphate + 3 H2O + H(+) [RHEA:31507]
